Rsa1.0_07250.1_g00002.1 targets (part 2 of 2)
Raphanus sativus, PlantRegMap

Method: promoter motif matches that lie in conserved elements or pass the FunTFBS conservation filter

Targets with a motif in a conserved element, continued:
Rsa1.0_00421.1_g00014.1 Rsa1.0_00422.1_g00008.1 Rsa1.0_00425.1_g00008.1 Rsa1.0_00427.1_g00003.1 Rsa1.0_00427.1_g00004.1 Rsa1.0_00427.1_g00009.1 Rsa1.0_00435.1_g00014.1 Rsa1.0_00436.1_g00001.1 Rsa1.0_00437.1_g00003.1 Rsa1.0_00437.1_g00007.1 Rsa1.0_00448.1_g00007.1 Rsa1.0_00451.1_g00020.1 Rsa1.0_00451.1_g00021.1 Rsa1.0_00451.1_g00031.1 Rsa1.0_00457.1_g00037.1 Rsa1.0_00457.1_g00038.1 Rsa1.0_00458.1_g00012.1 Rsa1.0_00464.1_g00012.1 Rsa1.0_00466.1_g00006.1 Rsa1.0_00468.1_g00001.1 Rsa1.0_00473.1_g00023.1 Rsa1.0_00474.1_g00005.1 Rsa1.0_00476.1_g00010.1 Rsa1.0_00476.1_g00023.1 Rsa1.0_00476.1_g00024.1
Rsa1.0_00481.1_g00010.1 Rsa1.0_00483.1_g00009.1 Rsa1.0_00484.1_g00008.1 Rsa1.0_00484.1_g00014.1 Rsa1.0_00484.1_g00017.1 Rsa1.0_00492.1_g00012.1 Rsa1.0_00496.1_g00003.1 Rsa1.0_00497.1_g00020.1 Rsa1.0_00502.1_g00010.1 Rsa1.0_00505.1_g00010.1 Rsa1.0_00505.1_g00017.1 Rsa1.0_00506.1_g00003.1 Rsa1.0_00507.1_g00008.1 Rsa1.0_00507.1_g00009.1 Rsa1.0_00509.1_g00001.1 Rsa1.0_00512.1_g00005.1 Rsa1.0_00513.1_g00015.1 Rsa1.0_00519.1_g00007.1 Rsa1.0_00522.1_g00019.1 Rsa1.0_00524.1_g00009.1 Rsa1.0_00525.1_g00002.1 Rsa1.0_00525.1_g00016.1 Rsa1.0_00526.1_g00011.1 Rsa1.0_00531.1_g00010.1 Rsa1.0_00538.1_g00017.1
Rsa1.0_00541.1_g00006.1 Rsa1.0_00542.1_g00006.1 Rsa1.0_00542.1_g00007.1 Rsa1.0_00543.1_g00013.1 Rsa1.0_00543.1_g00014.1 Rsa1.0_00546.1_g00002.1 Rsa1.0_00546.1_g00003.1 Rsa1.0_00546.1_g00022.1 Rsa1.0_00549.1_g00003.1 Rsa1.0_00549.1_g00007.1 Rsa1.0_00550.1_g00014.1 Rsa1.0_00553.1_g00005.1 Rsa1.0_00556.1_g00012.1 Rsa1.0_00556.1_g00013.1 Rsa1.0_00562.1_g00008.1 Rsa1.0_00566.1_g00006.1 Rsa1.0_00569.1_g00005.1 Rsa1.0_00570.1_g00002.1 Rsa1.0_00575.1_g00006.1 Rsa1.0_00576.1_g00001.1 Rsa1.0_00576.1_g00013.1 Rsa1.0_00576.1_g00015.1 Rsa1.0_00576.1_g00025.1 Rsa1.0_00577.1_g00024.1 Rsa1.0_00577.1_g00025.1
Rsa1.0_00578.1_g00005.1 Rsa1.0_00580.1_g00009.1 Rsa1.0_00583.1_g00007.1 Rsa1.0_00589.1_g00018.1 Rsa1.0_00591.1_g00004.1 Rsa1.0_00596.1_g00007.1 Rsa1.0_00596.1_g00017.1 Rsa1.0_00601.1_g00009.1 Rsa1.0_00602.1_g00013.1 Rsa1.0_00604.1_g00009.1 Rsa1.0_00604.1_g00010.1 Rsa1.0_00611.1_g00004.1 Rsa1.0_00611.1_g00005.1 Rsa1.0_00617.1_g00010.1 Rsa1.0_00620.1_g00002.1 Rsa1.0_00624.1_g00004.1 Rsa1.0_00626.1_g00003.1 Rsa1.0_00627.1_g00004.1 Rsa1.0_00627.1_g00005.1 Rsa1.0_00628.1_g00003.1 Rsa1.0_00628.1_g00025.1 Rsa1.0_00629.1_g00011.1 Rsa1.0_00632.1_g00026.1 Rsa1.0_00642.1_g00023.1 Rsa1.0_00644.1_g00006.1
Rsa1.0_00646.1_g00004.1 Rsa1.0_00646.1_g00005.1 Rsa1.0_00646.1_g00014.1 Rsa1.0_00650.1_g00005.1 Rsa1.0_00653.1_g00011.1 Rsa1.0_00656.1_g00012.1 Rsa1.0_00658.1_g00004.1 Rsa1.0_00658.1_g00006.1 Rsa1.0_00663.1_g00005.1 Rsa1.0_00663.1_g00010.1 Rsa1.0_00673.1_g00006.1 Rsa1.0_00673.1_g00012.1 Rsa1.0_00678.1_g00014.1 Rsa1.0_00678.1_g00020.1 Rsa1.0_00688.1_g00009.1 Rsa1.0_00688.1_g00013.1 Rsa1.0_00694.1_g00013.1 Rsa1.0_00694.1_g00014.1 Rsa1.0_00697.1_g00005.1 Rsa1.0_00699.1_g00001.1 Rsa1.0_00699.1_g00003.1 Rsa1.0_00706.1_g00015.1 Rsa1.0_00707.1_g00025.1 Rsa1.0_00707.1_g00027.1 Rsa1.0_00708.1_g00003.1
Rsa1.0_00708.1_g00004.1 Rsa1.0_00726.1_g00003.1 Rsa1.0_00727.1_g00005.1 Rsa1.0_00727.1_g00006.1 Rsa1.0_00732.1_g00014.1 Rsa1.0_00734.1_g00007.1 Rsa1.0_00734.1_g00010.1 Rsa1.0_00734.1_g00013.1 Rsa1.0_00739.1_g00002.1 Rsa1.0_00741.1_g00011.1 Rsa1.0_00745.1_g00006.1 Rsa1.0_00749.1_g00001.1 Rsa1.0_00758.1_g00005.1 Rsa1.0_00767.1_g00011.1 Rsa1.0_00772.1_g00008.1 Rsa1.0_00773.1_g00003.1 Rsa1.0_00773.1_g00004.1 Rsa1.0_00778.1_g00012.1 Rsa1.0_00782.1_g00006.1 Rsa1.0_00782.1_g00014.1 Rsa1.0_00785.1_g00010.1 Rsa1.0_00785.1_g00011.1 Rsa1.0_00796.1_g00009.1 Rsa1.0_00796.1_g00013.1 Rsa1.0_00798.1_g00008.1
Rsa1.0_00798.1_g00009.1 Rsa1.0_00811.1_g00004.1 Rsa1.0_00815.1_g00009.1 Rsa1.0_00816.1_g00037.1 Rsa1.0_00817.1_g00014.1 Rsa1.0_00817.1_g00015.1 Rsa1.0_00818.1_g00010.1 Rsa1.0_00820.1_g00009.1 Rsa1.0_00821.1_g00002.1 Rsa1.0_00821.1_g00003.1 Rsa1.0_00823.1_g00009.1 Rsa1.0_00826.1_g00014.1 Rsa1.0_00826.1_g00015.1 Rsa1.0_00833.1_g00001.1 Rsa1.0_00837.1_g00002.1 Rsa1.0_00838.1_g00008.1 Rsa1.0_00842.1_g00007.1 Rsa1.0_00845.1_g00003.1 Rsa1.0_00849.1_g00010.1 Rsa1.0_00853.1_g00001.1 Rsa1.0_00856.1_g00003.1 Rsa1.0_00856.1_g00011.1 Rsa1.0_00867.1_g00009.1 Rsa1.0_00868.1_g00008.1 Rsa1.0_00869.1_g00009.1
Rsa1.0_00869.1_g00010.1 Rsa1.0_00873.1_g00003.1 Rsa1.0_00873.1_g00006.1 Rsa1.0_00876.1_g00008.1 Rsa1.0_00877.1_g00005.1 Rsa1.0_00881.1_g00008.1 Rsa1.0_00890.1_g00018.1 Rsa1.0_00896.1_g00001.1 Rsa1.0_00896.1_g00007.1 Rsa1.0_00907.1_g00001.1 Rsa1.0_00910.1_g00008.1 Rsa1.0_00913.1_g00001.1 Rsa1.0_00915.1_g00011.1 Rsa1.0_00915.1_g00022.1 Rsa1.0_00916.1_g00006.1 Rsa1.0_00920.1_g00012.1 Rsa1.0_00920.1_g00017.1 Rsa1.0_00925.1_g00012.1 Rsa1.0_00926.1_g00017.1 Rsa1.0_00930.1_g00004.1 Rsa1.0_00931.1_g00001.1 Rsa1.0_00931.1_g00004.1 Rsa1.0_00933.1_g00004.1 Rsa1.0_00937.1_g00001.1 Rsa1.0_00939.1_g00016.1
Rsa1.0_00940.1_g00002.1 Rsa1.0_00945.1_g00006.1 Rsa1.0_00947.1_g00003.1 Rsa1.0_00952.1_g00001.1 Rsa1.0_00955.1_g00006.1 Rsa1.0_00955.1_g00007.1 Rsa1.0_00959.1_g00014.1 Rsa1.0_00964.1_g00014.1 Rsa1.0_00964.1_g00016.1 Rsa1.0_00977.1_g00013.1 Rsa1.0_00978.1_g00005.1 Rsa1.0_00985.1_g00006.1 Rsa1.0_00991.1_g00001.1 Rsa1.0_00999.1_g00001.1 Rsa1.0_01001.1_g00004.1 Rsa1.0_01008.1_g00002.1 Rsa1.0_01008.1_g00003.1 Rsa1.0_01012.1_g00008.1 Rsa1.0_01016.1_g00009.1 Rsa1.0_01017.1_g00005.1 Rsa1.0_01022.1_g00009.1 Rsa1.0_01023.1_g00009.1 Rsa1.0_01039.1_g00005.1 Rsa1.0_01039.1_g00007.1 Rsa1.0_01039.1_g00011.1
Rsa1.0_01043.1_g00003.1 Rsa1.0_01043.1_g00013.1 Rsa1.0_01044.1_g00002.1 Rsa1.0_01046.1_g00004.1 Rsa1.0_01046.1_g00005.1 Rsa1.0_01046.1_g00011.1 Rsa1.0_01051.1_g00002.1 Rsa1.0_01061.1_g00014.1 Rsa1.0_01075.1_g00005.1 Rsa1.0_01076.1_g00009.1 Rsa1.0_01077.1_g00012.1 Rsa1.0_01077.1_g00013.1 Rsa1.0_01077.1_g00015.1 Rsa1.0_01081.1_g00002.1 Rsa1.0_01081.1_g00003.1 Rsa1.0_01086.1_g00001.1 Rsa1.0_01092.1_g00002.1 Rsa1.0_01092.1_g00013.1 Rsa1.0_01094.1_g00001.1 Rsa1.0_01100.1_g00001.1 Rsa1.0_01100.1_g00002.1 Rsa1.0_01105.1_g00010.1 Rsa1.0_01112.1_g00002.1 Rsa1.0_01118.1_g00003.1 Rsa1.0_01119.1_g00002.1
Rsa1.0_01125.1_g00006.1 Rsa1.0_01126.1_g00002.1 Rsa1.0_01126.1_g00005.1 Rsa1.0_01133.1_g00001.1 Rsa1.0_01136.1_g00003.1 Rsa1.0_01137.1_g00007.1 Rsa1.0_01148.1_g00010.1 Rsa1.0_01149.1_g00013.1 Rsa1.0_01156.1_g00004.1 Rsa1.0_01157.1_g00008.1 Rsa1.0_01166.1_g00005.1 Rsa1.0_01172.1_g00007.1 Rsa1.0_01172.1_g00008.1 Rsa1.0_01173.1_g00007.1 Rsa1.0_01182.1_g00002.1 Rsa1.0_01183.1_g00005.1 Rsa1.0_01186.1_g00004.1 Rsa1.0_01194.1_g00007.1 Rsa1.0_01206.1_g00005.1 Rsa1.0_01206.1_g00006.1 Rsa1.0_01206.1_g00011.1 Rsa1.0_01207.1_g00005.1 Rsa1.0_01211.1_g00005.1 Rsa1.0_01217.1_g00007.1 Rsa1.0_01218.1_g00003.1
Rsa1.0_01220.1_g00016.1 Rsa1.0_01220.1_g00017.1 Rsa1.0_01234.1_g00008.1 Rsa1.0_01234.1_g00009.1 Rsa1.0_01236.1_g00004.1 Rsa1.0_01236.1_g00010.1 Rsa1.0_01237.1_g00005.1 Rsa1.0_01241.1_g00001.1 Rsa1.0_01244.1_g00005.1 Rsa1.0_01281.1_g00003.1 Rsa1.0_01292.1_g00004.1 Rsa1.0_01292.1_g00009.1 Rsa1.0_01296.1_g00011.1 Rsa1.0_01313.1_g00001.1 Rsa1.0_01313.1_g00002.1 Rsa1.0_01323.1_g00005.1 Rsa1.0_01336.1_g00007.1 Rsa1.0_01349.1_g00002.1 Rsa1.0_01352.1_g00001.1 Rsa1.0_01352.1_g00005.1 Rsa1.0_01352.1_g00006.1 Rsa1.0_01361.1_g00004.1 Rsa1.0_01369.1_g00002.1 Rsa1.0_01380.1_g00005.1 Rsa1.0_01388.1_g00004.1
Rsa1.0_01390.1_g00004.1 Rsa1.0_01396.1_g00003.1 Rsa1.0_01397.1_g00001.1 Rsa1.0_01397.1_g00002.1 Rsa1.0_01397.1_g00014.1 Rsa1.0_01409.1_g00003.1 Rsa1.0_01410.1_g00008.1 Rsa1.0_01411.1_g00004.1 Rsa1.0_01419.1_g00007.1 Rsa1.0_01419.1_g00008.1 Rsa1.0_01422.1_g00004.1 Rsa1.0_01424.1_g00004.1 Rsa1.0_01434.1_g00007.1 Rsa1.0_01440.1_g00009.1 Rsa1.0_01440.1_g00011.1 Rsa1.0_01441.1_g00005.1 Rsa1.0_01444.1_g00010.1 Rsa1.0_01449.1_g00007.1 Rsa1.0_01452.1_g00007.1 Rsa1.0_01453.1_g00006.1 Rsa1.0_01456.1_g00009.1 Rsa1.0_01466.1_g00002.1 Rsa1.0_01466.1_g00010.1 Rsa1.0_01478.1_g00001.1 Rsa1.0_01478.1_g00002.1
Rsa1.0_01481.1_g00007.1 Rsa1.0_01484.1_g00008.1 Rsa1.0_01484.1_g00009.1 Rsa1.0_01488.1_g00001.1 Rsa1.0_01488.1_g00009.1 Rsa1.0_01492.1_g00008.1 Rsa1.0_01495.1_g00006.1 Rsa1.0_01495.1_g00007.1 Rsa1.0_01496.1_g00003.1 Rsa1.0_01500.1_g00002.1 Rsa1.0_01504.1_g00009.1 Rsa1.0_01521.1_g00015.1 Rsa1.0_01521.1_g00016.1 Rsa1.0_01522.1_g00010.1 Rsa1.0_01527.1_g00003.1 Rsa1.0_01527.1_g00006.1 Rsa1.0_01529.1_g00006.1 Rsa1.0_01534.1_g00010.1 Rsa1.0_01540.1_g00008.1 Rsa1.0_01541.1_g00008.1 Rsa1.0_01552.1_g00004.1 Rsa1.0_01568.1_g00002.1 Rsa1.0_01573.1_g00001.1 Rsa1.0_01573.1_g00002.1 Rsa1.0_01579.1_g00005.1
Rsa1.0_01581.1_g00002.1 Rsa1.0_01581.1_g00011.1 Rsa1.0_01591.1_g00015.1 Rsa1.0_01602.1_g00006.1 Rsa1.0_01602.1_g00007.1 Rsa1.0_01602.1_g00008.1 Rsa1.0_01602.1_g00009.1 Rsa1.0_01603.1_g00004.1 Rsa1.0_01641.1_g00011.1 Rsa1.0_01641.1_g00012.1 Rsa1.0_01643.1_g00008.1 Rsa1.0_01651.1_g00005.1 Rsa1.0_01656.1_g00003.1 Rsa1.0_01661.1_g00004.1 Rsa1.0_01662.1_g00007.1 Rsa1.0_01677.1_g00002.1 Rsa1.0_01679.1_g00003.1 Rsa1.0_01682.1_g00009.1 Rsa1.0_01691.1_g00002.1 Rsa1.0_01696.1_g00019.1 Rsa1.0_01701.1_g00004.1 Rsa1.0_01701.1_g00007.1 Rsa1.0_01701.1_g00009.1 Rsa1.0_01701.1_g00015.1 Rsa1.0_01704.1_g00002.1
Rsa1.0_01706.1_g00002.1 Rsa1.0_01719.1_g00002.1 Rsa1.0_01719.1_g00003.1 Rsa1.0_01719.1_g00004.1 Rsa1.0_01722.1_g00006.1 Rsa1.0_01727.1_g00002.1 Rsa1.0_01729.1_g00003.1 Rsa1.0_01729.1_g00014.1 Rsa1.0_01735.1_g00002.1 Rsa1.0_01749.1_g00002.1 Rsa1.0_01749.1_g00003.1 Rsa1.0_01749.1_g00006.1 Rsa1.0_01761.1_g00004.1 Rsa1.0_01763.1_g00001.1 Rsa1.0_01786.1_g00015.1 Rsa1.0_01789.1_g00003.1 Rsa1.0_01798.1_g00004.1 Rsa1.0_01800.1_g00001.1 Rsa1.0_01806.1_g00003.1 Rsa1.0_01806.1_g00005.1 Rsa1.0_01825.1_g00003.1 Rsa1.0_01827.1_g00004.1 Rsa1.0_01838.1_g00007.1 Rsa1.0_01844.1_g00003.1 Rsa1.0_01844.1_g00004.1
Rsa1.0_01853.1_g00003.1 Rsa1.0_01865.1_g00008.1 Rsa1.0_01876.1_g00004.1 Rsa1.0_01895.1_g00004.1 Rsa1.0_01907.1_g00004.1 Rsa1.0_01908.1_g00005.1 Rsa1.0_01922.1_g00002.1 Rsa1.0_01926.1_g00003.1 Rsa1.0_01926.1_g00004.1 Rsa1.0_01933.1_g00001.1 Rsa1.0_01936.1_g00007.1 Rsa1.0_01938.1_g00001.1 Rsa1.0_01942.1_g00001.1 Rsa1.0_01945.1_g00004.1 Rsa1.0_01949.1_g00001.1 Rsa1.0_01958.1_g00010.1 Rsa1.0_01958.1_g00011.1 Rsa1.0_01958.1_g00012.1 Rsa1.0_01960.1_g00003.1 Rsa1.0_01960.1_g00004.1 Rsa1.0_01964.1_g00001.1 Rsa1.0_01966.1_g00008.1 Rsa1.0_01966.1_g00009.1 Rsa1.0_01968.1_g00002.1 Rsa1.0_01976.1_g00008.1
Rsa1.0_01979.1_g00008.1 Rsa1.0_01987.1_g00007.1 Rsa1.0_01992.1_g00004.1 Rsa1.0_01992.1_g00005.1 Rsa1.0_01997.1_g00001.1 Rsa1.0_01998.1_g00004.1 Rsa1.0_02008.1_g00008.1 Rsa1.0_02016.1_g00002.1 Rsa1.0_02026.1_g00005.1 Rsa1.0_02027.1_g00003.1 Rsa1.0_02028.1_g00007.1 Rsa1.0_02034.1_g00006.1 Rsa1.0_02039.1_g00002.1 Rsa1.0_02039.1_g00004.1 Rsa1.0_02041.1_g00007.1 Rsa1.0_02041.1_g00008.1 Rsa1.0_02043.1_g00009.1 Rsa1.0_02043.1_g00012.1 Rsa1.0_02046.1_g00009.1 Rsa1.0_02053.1_g00007.1 Rsa1.0_02068.1_g00011.1 Rsa1.0_02092.1_g00001.1 Rsa1.0_02092.1_g00004.1 Rsa1.0_02099.1_g00003.1 Rsa1.0_02116.1_g00003.1
Rsa1.0_02144.1_g00001.1 Rsa1.0_02148.1_g00005.1 Rsa1.0_02157.1_g00012.1 Rsa1.0_02179.1_g00001.1 Rsa1.0_02185.1_g00003.1 Rsa1.0_02196.1_g00005.1 Rsa1.0_02199.1_g00004.1 Rsa1.0_02209.1_g00005.1 Rsa1.0_02212.1_g00010.1 Rsa1.0_02220.1_g00003.1 Rsa1.0_02220.1_g00004.1 Rsa1.0_02220.1_g00006.1 Rsa1.0_02220.1_g00008.1 Rsa1.0_02226.1_g00007.1 Rsa1.0_02228.1_g00009.1 Rsa1.0_02244.1_g00001.1 Rsa1.0_02244.1_g00004.1 Rsa1.0_02272.1_g00004.1 Rsa1.0_02289.1_g00004.1 Rsa1.0_02295.1_g00005.1 Rsa1.0_02313.1_g00001.1 Rsa1.0_02314.1_g00004.1 Rsa1.0_02314.1_g00005.1 Rsa1.0_02316.1_g00002.1 Rsa1.0_02316.1_g00003.1
Rsa1.0_02319.1_g00006.1 Rsa1.0_02320.1_g00002.1 Rsa1.0_02340.1_g00002.1 Rsa1.0_02343.1_g00001.1 Rsa1.0_02346.1_g00004.1 Rsa1.0_02371.1_g00003.1 Rsa1.0_02379.1_g00007.1 Rsa1.0_02389.1_g00006.1 Rsa1.0_02400.1_g00005.1 Rsa1.0_02406.1_g00005.1 Rsa1.0_02407.1_g00005.1 Rsa1.0_02422.1_g00007.1 Rsa1.0_02423.1_g00002.1 Rsa1.0_02424.1_g00004.1 Rsa1.0_02430.1_g00006.1 Rsa1.0_02431.1_g00002.1 Rsa1.0_02431.1_g00006.1 Rsa1.0_02452.1_g00004.1 Rsa1.0_02454.1_g00004.1 Rsa1.0_02467.1_g00005.1 Rsa1.0_02467.1_g00006.1 Rsa1.0_02470.1_g00001.1 Rsa1.0_02477.1_g00003.1 Rsa1.0_02492.1_g00003.1 Rsa1.0_02506.1_g00002.1
Rsa1.0_02516.1_g00001.1 Rsa1.0_02536.1_g00003.1 Rsa1.0_02543.1_g00004.1 Rsa1.0_02544.1_g00001.1 Rsa1.0_02561.1_g00006.1 Rsa1.0_02588.1_g00009.1 Rsa1.0_02592.1_g00001.1 Rsa1.0_02593.1_g00006.1 Rsa1.0_02596.1_g00004.1 Rsa1.0_02598.1_g00001.1 Rsa1.0_02601.1_g00005.1 Rsa1.0_02605.1_g00007.1 Rsa1.0_02605.1_g00009.1 Rsa1.0_02622.1_g00003.1 Rsa1.0_02628.1_g00001.1 Rsa1.0_02643.1_g00001.1 Rsa1.0_02648.1_g00008.1 Rsa1.0_02652.1_g00001.1 Rsa1.0_02663.1_g00005.1 Rsa1.0_02666.1_g00005.1 Rsa1.0_02668.1_g00001.1 Rsa1.0_02672.1_g00003.1 Rsa1.0_02672.1_g00005.1 Rsa1.0_02684.1_g00005.1 Rsa1.0_02695.1_g00003.1
Rsa1.0_02696.1_g00001.1 Rsa1.0_02696.1_g00002.1 Rsa1.0_02700.1_g00002.1 Rsa1.0_02700.1_g00003.1 Rsa1.0_02712.1_g00004.1 Rsa1.0_02715.1_g00007.1 Rsa1.0_02730.1_g00001.1 Rsa1.0_02777.1_g00005.1 Rsa1.0_02786.1_g00003.1 Rsa1.0_02786.1_g00004.1 Rsa1.0_02798.1_g00002.1 Rsa1.0_02803.1_g00008.1 Rsa1.0_02803.1_g00009.1 Rsa1.0_02811.1_g00008.1 Rsa1.0_02820.1_g00001.1 Rsa1.0_02821.1_g00001.1 Rsa1.0_02834.1_g00004.1 Rsa1.0_02840.1_g00002.1 Rsa1.0_02852.1_g00001.1 Rsa1.0_02852.1_g00004.1 Rsa1.0_02869.1_g00004.1 Rsa1.0_02878.1_g00003.1 Rsa1.0_02896.1_g00004.1 Rsa1.0_02896.1_g00005.1 Rsa1.0_02905.1_g00005.1
Rsa1.0_02910.1_g00005.1 Rsa1.0_02911.1_g00007.1 Rsa1.0_02913.1_g00004.1 Rsa1.0_02922.1_g00001.1 Rsa1.0_02922.1_g00010.1 Rsa1.0_02955.1_g00005.1 Rsa1.0_02975.1_g00005.1 Rsa1.0_02991.1_g00004.1 Rsa1.0_03003.1_g00005.1 Rsa1.0_03005.1_g00001.1 Rsa1.0_03019.1_g00004.1 Rsa1.0_03028.1_g00002.1 Rsa1.0_03029.1_g00004.1 Rsa1.0_03037.1_g00002.1 Rsa1.0_03037.1_g00003.1 Rsa1.0_03044.1_g00001.1 Rsa1.0_03052.1_g00001.1 Rsa1.0_03067.1_g00003.1 Rsa1.0_03069.1_g00002.1 Rsa1.0_03085.1_g00003.1 Rsa1.0_03105.1_g00002.1 Rsa1.0_03125.1_g00007.1 Rsa1.0_03138.1_g00004.1 Rsa1.0_03155.1_g00002.1 Rsa1.0_03169.1_g00003.1
Rsa1.0_03190.1_g00004.1 Rsa1.0_03191.1_g00003.1 Rsa1.0_03223.1_g00004.1 Rsa1.0_03225.1_g00003.1 Rsa1.0_03255.1_g00002.1 Rsa1.0_03260.1_g00004.1 Rsa1.0_03271.1_g00003.1 Rsa1.0_03279.1_g00004.1 Rsa1.0_03280.1_g00001.1 Rsa1.0_03290.1_g00008.1 Rsa1.0_03295.1_g00003.1 Rsa1.0_03303.1_g00002.1 Rsa1.0_03303.1_g00004.1 Rsa1.0_03304.1_g00004.1 Rsa1.0_03306.1_g00004.1 Rsa1.0_03315.1_g00002.1 Rsa1.0_03319.1_g00002.1 Rsa1.0_03350.1_g00003.1 Rsa1.0_03378.1_g00001.1 Rsa1.0_03381.1_g00004.1 Rsa1.0_03410.1_g00004.1 Rsa1.0_03448.1_g00006.1 Rsa1.0_03477.1_g00003.1 Rsa1.0_03490.1_g00001.1 Rsa1.0_03494.1_g00001.1
Rsa1.0_03499.1_g00001.1 Rsa1.0_03502.1_g00003.1 Rsa1.0_03521.1_g00009.1 Rsa1.0_03524.1_g00004.1 Rsa1.0_03524.1_g00005.1 Rsa1.0_03561.1_g00002.1 Rsa1.0_03572.1_g00005.1 Rsa1.0_03601.1_g00003.1 Rsa1.0_03632.1_g00002.1 Rsa1.0_03636.1_g00003.1 Rsa1.0_03649.1_g00001.1 Rsa1.0_03664.1_g00003.1 Rsa1.0_03664.1_g00004.1 Rsa1.0_03701.1_g00001.1 Rsa1.0_03714.1_g00004.1 Rsa1.0_03741.1_g00003.1 Rsa1.0_03774.1_g00004.1 Rsa1.0_03774.1_g00005.1 Rsa1.0_03780.1_g00001.1 Rsa1.0_03786.1_g00003.1 Rsa1.0_03790.1_g00002.1 Rsa1.0_03834.1_g00004.1 Rsa1.0_03835.1_g00002.1 Rsa1.0_03842.1_g00003.1 Rsa1.0_03860.1_g00004.1
Rsa1.0_03890.1_g00007.1 Rsa1.0_03892.1_g00001.1 Rsa1.0_03892.1_g00002.1 Rsa1.0_03904.1_g00001.1 Rsa1.0_03940.1_g00002.1 Rsa1.0_03948.1_g00001.1 Rsa1.0_03953.1_g00003.1 Rsa1.0_03956.1_g00006.1 Rsa1.0_03962.1_g00002.1 Rsa1.0_03976.1_g00002.1 Rsa1.0_03981.1_g00006.1 Rsa1.0_03992.1_g00004.1 Rsa1.0_04005.1_g00005.1 Rsa1.0_04010.1_g00001.1 Rsa1.0_04021.1_g00003.1 Rsa1.0_04027.1_g00002.1 Rsa1.0_04027.1_g00003.1 Rsa1.0_04057.1_g00003.1 Rsa1.0_04062.1_g00004.1 Rsa1.0_04065.1_g00005.1 Rsa1.0_04097.1_g00002.1 Rsa1.0_04101.1_g00001.1 Rsa1.0_04107.1_g00001.1 Rsa1.0_04126.1_g00006.1 Rsa1.0_04140.1_g00002.1
Rsa1.0_04140.1_g00003.1 Rsa1.0_04142.1_g00006.1 Rsa1.0_04178.1_g00004.1 Rsa1.0_04212.1_g00002.1 Rsa1.0_04215.1_g00001.1 Rsa1.0_04220.1_g00002.1 Rsa1.0_04236.1_g00004.1 Rsa1.0_04238.1_g00003.1 Rsa1.0_04242.1_g00002.1 Rsa1.0_04249.1_g00002.1 Rsa1.0_04249.1_g00003.1 Rsa1.0_04266.1_g00002.1 Rsa1.0_04286.1_g00002.1 Rsa1.0_04288.1_g00005.1 Rsa1.0_04296.1_g00005.1 Rsa1.0_04310.1_g00004.1 Rsa1.0_04324.1_g00001.1 Rsa1.0_04358.1_g00002.1 Rsa1.0_04369.1_g00004.1 Rsa1.0_04385.1_g00001.1 Rsa1.0_04399.1_g00003.1 Rsa1.0_04405.1_g00002.1 Rsa1.0_04405.1_g00003.1 Rsa1.0_04422.1_g00003.1 Rsa1.0_04422.1_g00004.1
Rsa1.0_04428.1_g00005.1 Rsa1.0_04444.1_g00002.1 Rsa1.0_04502.1_g00001.1 Rsa1.0_04552.1_g00001.1 Rsa1.0_04556.1_g00004.1 Rsa1.0_04561.1_g00001.1 Rsa1.0_04573.1_g00004.1 Rsa1.0_04574.1_g00003.1 Rsa1.0_04599.1_g00003.1 Rsa1.0_04651.1_g00002.1 Rsa1.0_04652.1_g00004.1 Rsa1.0_04670.1_g00003.1 Rsa1.0_04714.1_g00001.1 Rsa1.0_04776.1_g00003.1 Rsa1.0_04833.1_g00005.1 Rsa1.0_04835.1_g00002.1 Rsa1.0_04849.1_g00004.1 Rsa1.0_04857.1_g00002.1 Rsa1.0_04862.1_g00001.1 Rsa1.0_04893.1_g00003.1 Rsa1.0_04894.1_g00003.1 Rsa1.0_04894.1_g00004.1 Rsa1.0_04944.1_g00001.1 Rsa1.0_04975.1_g00001.1 Rsa1.0_05015.1_g00001.1
Rsa1.0_05021.1_g00001.1 Rsa1.0_05043.1_g00002.1 Rsa1.0_05070.1_g00001.1 Rsa1.0_05081.1_g00002.1 Rsa1.0_05081.1_g00003.1 Rsa1.0_05130.1_g00006.1 Rsa1.0_05217.1_g00002.1 Rsa1.0_05217.1_g00003.1 Rsa1.0_05235.1_g00001.1 Rsa1.0_05360.1_g00001.1 Rsa1.0_05367.1_g00003.1 Rsa1.0_05383.1_g00003.1 Rsa1.0_05410.1_g00002.1 Rsa1.0_05410.1_g00003.1 Rsa1.0_05421.1_g00002.1 Rsa1.0_05427.1_g00001.1 Rsa1.0_05442.1_g00001.1 Rsa1.0_05496.1_g00003.1 Rsa1.0_05572.1_g00003.1 Rsa1.0_05665.1_g00002.1 Rsa1.0_05669.1_g00001.1 Rsa1.0_05669.1_g00003.1 Rsa1.0_05676.1_g00002.1 Rsa1.0_05695.1_g00001.1 Rsa1.0_05739.1_g00001.1
Rsa1.0_05741.1_g00002.1 Rsa1.0_05748.1_g00002.1 Rsa1.0_05785.1_g00001.1 Rsa1.0_05804.1_g00003.1 Rsa1.0_05823.1_g00003.1 Rsa1.0_05823.1_g00004.1 Rsa1.0_05836.1_g00002.1 Rsa1.0_05864.1_g00003.1 Rsa1.0_05884.1_g00002.1 Rsa1.0_05884.1_g00003.1 Rsa1.0_05910.1_g00002.1 Rsa1.0_05918.1_g00002.1 Rsa1.0_05925.1_g00002.1 Rsa1.0_05955.1_g00003.1 Rsa1.0_05979.1_g00002.1 Rsa1.0_05984.1_g00002.1 Rsa1.0_05984.1_g00004.1 Rsa1.0_05998.1_g00002.1 Rsa1.0_06009.1_g00002.1 Rsa1.0_06019.1_g00001.1 Rsa1.0_06021.1_g00002.1 Rsa1.0_06088.1_g00001.1 Rsa1.0_06104.1_g00001.1 Rsa1.0_06368.1_g00001.1 Rsa1.0_06386.1_g00001.1
Rsa1.0_06389.1_g00001.1 Rsa1.0_06421.1_g00001.1 Rsa1.0_06439.1_g00002.1 Rsa1.0_06455.1_g00001.1 Rsa1.0_06455.1_g00002.1 Rsa1.0_06488.1_g00005.1 Rsa1.0_06509.1_g00001.1 Rsa1.0_06522.1_g00002.1 Rsa1.0_06537.1_g00001.1 Rsa1.0_06541.1_g00001.1 Rsa1.0_06553.1_g00002.1 Rsa1.0_06558.1_g00001.1 Rsa1.0_06566.1_g00003.1 Rsa1.0_06599.1_g00001.1 Rsa1.0_06690.1_g00001.1 Rsa1.0_06710.1_g00001.1 Rsa1.0_06721.1_g00001.1 Rsa1.0_06784.1_g00001.1 Rsa1.0_06803.1_g00002.1 Rsa1.0_06803.1_g00003.1 Rsa1.0_06865.1_g00002.1 Rsa1.0_06887.1_g00001.1 Rsa1.0_06940.1_g00002.1 Rsa1.0_06952.1_g00001.1 Rsa1.0_06965.1_g00003.1
Rsa1.0_06989.1_g00003.1 Rsa1.0_06989.1_g00004.1 Rsa1.0_07008.1_g00001.1 Rsa1.0_07010.1_g00002.1 Rsa1.0_07996.1_g00002.1 Rsa1.0_07996.1_g00003.1 Rsa1.0_07996.1_g00004.1
